Organism: Bythopirellula goksoeyrii. Proteins placed by automatic annotation (unreviewed entries).

Sub-pathway: phenylpyruvate from prephenate
Step 1 of 1: prephenate dehydratase (EC 4.2.1.51); chorismate mutase (EC 5.4.99.5). Genes: pheA (Pr1d_20870, A0A5B9QL48)
  prephenate + H(+) = 3-phenylpyruvate + CO2 + H2O [RHEA:21648]
  chorismate = prephenate [RHEA:13897]

Pathway: L-phenylalanine biosynthesis (amino-acid biosynthesis) in Bythopirellula goksoeyrii.
